octaprenyl diphosphate biosynthesis

Organism: Lactuca sativa
Source: LettuceCyc enzyme list, placed on PMN pathways by enzyme name (computationally predicted pathway/genome database)

Identifier: PWY-5783
Pathway class: All-trans Polyprenyl Diphosphate Biosynthesis
Linked pathways: all-trans-octaprenyl diphosphate -> demethylmenaquinol-8 biosynthesis I; (2E,6E)-farnesyl diphosphate -> trans, trans-farnesyl diphosphate biosynthesis; all-trans-octaprenyl diphosphate -> demethylmenaquinol-8 biosynthesis I -> ubiquinol-8 biosynthesis (early decarboxylation)
Evidence in the reference record: experimental

Summary (from the reference record of this pathway):
In this pathway multiple units of isopentenyl diphosphate (IPP) undergo a series of polymerizations to form a polyisoprenoid chain.

The sequential addition of isoprenyl units to (2E,6E)-farnesyl diphosphate is performed by polyprenyl diphosphate synthase enzymes such as the Escherichia coli enzyme octaprenyl diphosphate synthase.

Additional isoprenoid units are added to a maximal length that is determined by the specific enzyme. Most organisms generate polyprenyl chains of predominantly one length. Once completed, the polyprenyl chain is incorporated into other molecules, such as quinones. The enzyme that attaches the polyprenyl chain to the quinone precursor molecule does not have a preference towards a particular length. Thus, the length of the polyprenyl chain in the mature quinone molecule is determined by the predominant polyprenyl diphosphate synthase enzyme of the organism.

In most organisms there is one type of a predominant quinone, with a specific polyprenyl chain length. However, most organisms also have minor amounts of quinones with a different polyprenyl chain length. Quinones containing chains of 8 prenyl units are found in all kingdoms of life. They are particularly common among the Archaea (in the form of menaquinone-8) and the Enterobacteriaceae. For a review detailing the distribution of polyprenyl chain length in different bacteria, see [PMID 7022156].

In Escherichia coli K-12 the initial addition of two isoprenyl units to form (2E,6E)-farnesyl diphosphate is catalyzed by geranyl diphosphate synthase / farnesyl diphosphate synthase, encoded by ispA. Additional isoprenoid units are added sequentially to a maximal length of 8 units by octaprenyl diphosphate synthase, encoded by ispB.

Steps:
1. (2E,6E)-farnesyl diphosphate + 5 3-methylbut-3-en-1-yl diphosphate => all-trans-octaprenyl diphosphate + 5 diphosphate (EC 2.5.1.90; RXN-8992)
   enzyme: all-trans-octaprenyl-diphosphate synthase, encoded by LSAT_1_V5_GN_5_126281

Genes (1): LSAT_1_V5_GN_5_126281
